# Carbapenem biosynthesis - Pseudomonas asgharzadehiana
KEGG pathway pasg00332
Organism: Pseudomonas asgharzadehiana (Prokaryotes > Bacteria > other Gammaproteobacteria > Pseudomonas)
Projected from a reference pathway through KEGG orthologs, so not all of it need apply to this organism.
Class: Metabolism > Biosynthesis of other secondary metabolites

[Reactions]
* L-Glutamate => L-Glutamyl 5-phosphate. ATP + L-Glutamate <=> ADP + L-Glutamyl 5-phosphate (R00239, EC 2.7.2.11). Catalysed by glutamate 5-kinase: proB (KSS96_23915).
* L-Glutamyl 5-phosphate => L-Glutamate 5-semialdehyde. L-Glutamate 5-semialdehyde + Orthophosphate + NADP+ <=> L-Glutamyl 5-phosphate + NADPH + H+ (R03313, EC 1.2.1.41). Catalysed by glutamate-5-semialdehyde dehydrogenase: KSS96_25300.
